MapMan bin: Cell wall organisation > cell wall proteins > hydroxyproline-rich glycoprotein activities > arabinogalactan-protein activities > lysine-rich arabinogalactan protein
Species: Arabidopsis thaliana
Database: MapMan bin assignment (MapMan store resource 532)
Identifier: 21.4.1.1.2
Parent bin: Cell wall organisation > cell wall proteins > hydroxyproline-rich glycoprotein activities > arabinogalactan-protein activities

Genes assigned to this bin (2):
- AGP18 (arabinogalactan protein 18)
- AGP17 (arabinogalactan protein 17)
